A KEGG organism pathway
Organism: Agrobacterium leguminum (Prokaryotes > Bacteria > Alphaproteobacteria > Agrobacterium)
Projected from a reference pathway through KEGG orthologs, so not all of it need apply to this organism.

Reaction sequence 1
1. 5-Phospho-alpha-D-ribose 1-diphosphate <=> 1-(5-Phospho-D-ribosyl)-ATP. 1-(5-Phospho-D-ribosyl)-ATP + Diphosphate <=> ATP + 5-Phospho-alpha-D-ribose 1-diphosphate (R01071, EC 2.4.2.17). Catalysed by ATP phosphoribosyltransferase: hisG (CFBP4996_01715); ATP phosphoribosyltransferase regulatory subunit: CFBP4996_01710.
2. 1-(5-Phospho-D-ribosyl)-ATP => Phosphoribosyl-AMP. 1-(5-Phospho-D-ribosyl)-ATP + H2O <=> Phosphoribosyl-AMP + Diphosphate (R04035, EC 3.6.1.31). Catalysed by phosphoribosyl-ATP pyrophosphohydrolase: CFBP4996_13180.
3. Phosphoribosyl-AMP => 5-(5-Phospho-D-ribosylaminoformimino)-1-(5-phosphoribosyl)-imidazole-4-carboxamide. Phosphoribosyl-AMP + H2O <=> 5-(5-Phospho-D-ribosylaminoformimino)-1-(5-phosphoribosyl)-imidazole-4-carboxamide (R04037, EC 3.5.4.19). Catalysed by phosphoribosyl-AMP cyclohydrolase: hisI (CFBP4996_07085).
4. 5-(5-Phospho-D-ribosylaminoformimino)-1-(5-phosphoribosyl)-imidazole-4-carboxamide <=> N-(5'-Phospho-D-1'-ribulosylformimino)-5-amino-1-(5''-phospho-D-ribosyl)-4-imidazolecarboxamide (R04640, EC 5.3.1.16). Catalysed by phosphoribosylformimino-5-aminoimidazole carboxamide ribotide isomerase: hisA (CFBP4996_13190).
5. N-(5'-Phospho-D-1'-ribulosylformimino)-5-amino-1-(5''-phospho-D-ribosyl)-4-imidazolecarboxamide => D-erythro-1-(Imidazol-4-yl)glycerol 3-phosphate. N-(5'-Phospho-D-1'-ribulosylformimino)-5-amino-1-(5''-phospho-D-ribosyl)-4-imidazolecarboxamide + L-Glutamine <=> D-erythro-1-(Imidazol-4-yl)glycerol 3-phosphate + 1-(5'-Phosphoribosyl)-5-amino-4-imidazolecarboxamide + L-Glutamate (R04558, EC 4.3.2.10). Catalysed by imidazole glycerol-phosphate synthase subunit HisF: hisF (CFBP4996_13185); imidazole glycerol-phosphate synthase subunit HisH: hisH (CFBP4996_13195).
6. D-erythro-1-(Imidazol-4-yl)glycerol 3-phosphate => 3-(Imidazol-4-yl)-2-oxopropyl phosphate. D-erythro-1-(Imidazol-4-yl)glycerol 3-phosphate <=> 3-(Imidazol-4-yl)-2-oxopropyl phosphate + H2O (R03457, EC 4.2.1.19). Catalysed by imidazoleglycerol-phosphate dehydratase: hisB (CFBP4996_13205).
7. 3-(Imidazol-4-yl)-2-oxopropyl phosphate <=> L-Histidinol phosphate. L-Histidinol phosphate + 2-Oxoglutarate <=> 3-(Imidazol-4-yl)-2-oxopropyl phosphate + L-Glutamate (R03243, EC 2.6.1.9). Catalysed by histidinol-phosphate aminotransferase: CFBP4996_03435, hisC (CFBP4996_17645).
8. L-Histidinol phosphate => L-Histidinol. L-Histidinol phosphate + H2O <=> L-Histidinol + Orthophosphate (R03013, EC 3.1.3.15). Catalysed by histidinol-phosphatase: hisN (CFBP4996_19885).
9. L-Histidinol => L-Histidinal. L-Histidinol + NAD+ <=> L-Histidinal + NADH + H+ (R03012, EC 1.1.1.23). Catalysed by histidinol dehydrogenase: hisD (CFBP4996_00855).
10. L-Histidinal => L-Histidine. L-Histidinal + H2O + NAD+ <=> L-Histidine + NADH + H+ (R01163, EC 1.1.1.23). Catalysed by histidinol dehydrogenase: hisD.

Reaction sequence 2
1. L-Histidine => Urocanate. L-Histidine <=> Urocanate + Ammonia (R01168, EC 4.3.1.3). Catalysed by histidine ammonia-lyase: CFBP4996_19000, hutH (CFBP4996_20215), CFBP4996_22205.
2. Urocanate => 4-Imidazolone-5-propanoate. 4-Imidazolone-5-propanoate <=> Urocanate + H2O (R02914, EC 4.2.1.49). Catalysed by urocanate hydratase: CFBP4996_20200, CFBP4996_22195.
3. 4-Imidazolone-5-propanoate => N-Formimino-L-glutamate. 4-Imidazolone-5-propanoate + H2O <=> N-Formimino-L-glutamate (R02288, EC 3.5.2.7). Catalysed by imidazolonepropionase: hutI (CFBP4996_20220).
4. N-Formimino-L-glutamate => N-Formyl-L-glutamate. N-Formimino-L-glutamate + H2O <=> N-Formyl-L-glutamate + Ammonia (R02286, EC 3.5.3.13). Catalysed by formimidoylglutamate deiminase: CFBP4996_20225.
5. N-Formyl-L-glutamate => L-Glutamate. N-Formyl-L-glutamate + H2O <=> Formate + L-Glutamate (R00525, EC 3.5.1.68). Catalysed by N-formylglutamate deformylase: hutG (CFBP4996_20205).

Further reactions
* Imidazole-4-acetaldehyde => Imidazole-4-acetate. Imidazole-4-acetaldehyde + NAD+ + H2O <=> Imidazole-4-acetate + NADH + H+ (R04065, EC 1.2.1.3). Catalysed by aldehyde dehydrogenase (NAD+): CFBP4996_16615, CFBP4996_20545.

The pathway described above: Histidine metabolism - Agrobacterium leguminum
KEGG pathway aleg00340
Class: Metabolism > Amino acid metabolism

Modules complete in this genome
* Histidine biosynthesis, PRPP => histidine (M00026)
* Histidine degradation, histidine => N-formiminoglutamate => glutamate (M00045)
